# Pavir.9KG608700 targets (part 2 of 3)

Organism: Panicum virgatum
Source: PlantRegMap

Genes with the motif in their promoter, continued:
Pavir.3NG288100, Pavir.3NG293000, Pavir.3NG293200, Pavir.3NG293300, Pavir.3NG294100, Pavir.3NG298500, Pavir.3NG299400, Pavir.3NG299500, Pavir.3NG304400, Pavir.3NG314200, Pavir.3NG326200, Pavir.4KG002900, Pavir.4KG003200, Pavir.4KG005400, Pavir.4KG005600, Pavir.4KG008700, Pavir.4KG012700, Pavir.4KG017200, Pavir.4KG019800, Pavir.4KG021500, Pavir.4KG021600, Pavir.4KG022600, Pavir.4KG025500, Pavir.4KG026400, Pavir.4KG027200,
Pavir.4KG030700, Pavir.4KG032200, Pavir.4KG032500, Pavir.4KG033400, Pavir.4KG036000, Pavir.4KG037400, Pavir.4KG042200, Pavir.4KG045800, Pavir.4KG046800, Pavir.4KG051000, Pavir.4KG055600, Pavir.4KG056000, Pavir.4KG058700, Pavir.4KG061400, Pavir.4KG066300, Pavir.4KG069000, Pavir.4KG070000, Pavir.4KG072500, Pavir.4KG074600, Pavir.4KG076800, Pavir.4KG079100, Pavir.4KG079600, Pavir.4KG082800, Pavir.4KG083100, Pavir.4KG083700,
Pavir.4KG087400, Pavir.4KG087800, Pavir.4KG088200, Pavir.4KG089100, Pavir.4KG100200, Pavir.4KG101400, Pavir.4KG103300, Pavir.4KG106200, Pavir.4KG107000, Pavir.4KG107300, Pavir.4KG107900, Pavir.4KG113900, Pavir.4KG116600, Pavir.4KG118100, Pavir.4KG120300, Pavir.4KG120400, Pavir.4KG123500, Pavir.4KG130900, Pavir.4KG131100, Pavir.4KG131700, Pavir.4KG140800, Pavir.4KG142700, Pavir.4KG142800, Pavir.4KG146200, Pavir.4KG147000,
Pavir.4KG147900, Pavir.4KG149500, Pavir.4KG155200, Pavir.4KG157600, Pavir.4KG165600, Pavir.4KG167000, Pavir.4KG167500, Pavir.4KG169500, Pavir.4KG170800, Pavir.4KG171200, Pavir.4KG173200, Pavir.4KG173500, Pavir.4KG176500, Pavir.4KG182100, Pavir.4KG187800, Pavir.4KG190800, Pavir.4KG193800, Pavir.4KG199800, Pavir.4KG202400, Pavir.4KG203000, Pavir.4KG205000, Pavir.4KG206500, Pavir.4KG206700, Pavir.4KG214200, Pavir.4KG215000,
Pavir.4KG216300, Pavir.4KG217300, Pavir.4KG223400, Pavir.4KG223900, Pavir.4KG224900, Pavir.4KG225900, Pavir.4KG226900, Pavir.4KG229700, Pavir.4KG229800, Pavir.4KG230900, Pavir.4KG232400, Pavir.4KG241300, Pavir.4KG244500, Pavir.4KG244900, Pavir.4KG245200, Pavir.4KG254900, Pavir.4KG256100, Pavir.4KG268500, Pavir.4KG273900, Pavir.4KG278100, Pavir.4KG278400, Pavir.4KG281400, Pavir.4KG282200, Pavir.4KG283300, Pavir.4KG283400,
Pavir.4KG287300, Pavir.4KG290500, Pavir.4KG296800, Pavir.4KG297500, Pavir.4KG300100, Pavir.4KG301300, Pavir.4KG303000, Pavir.4KG303600, Pavir.4KG304300, Pavir.4KG304600, Pavir.4KG307400, Pavir.4KG308000, Pavir.4KG308600, Pavir.4KG308900, Pavir.4KG315500, Pavir.4KG319400, Pavir.4KG320600, Pavir.4KG331000, Pavir.4KG335000, Pavir.4KG336000, Pavir.4KG338100, Pavir.4KG340200, Pavir.4KG341600, Pavir.4KG343500, Pavir.4KG346900,
Pavir.4KG349800, Pavir.4KG350700, Pavir.4KG352900, Pavir.4KG355400, Pavir.4KG356400, Pavir.4KG357700, Pavir.4KG360300, Pavir.4KG363300, Pavir.4KG365800, Pavir.4KG368300, Pavir.4KG370900, Pavir.4KG377700, Pavir.4KG378800, Pavir.4KG390800, Pavir.4KG398800, Pavir.4NG000500, Pavir.4NG000600, Pavir.4NG006400, Pavir.4NG007100, Pavir.4NG007200, Pavir.4NG009100, Pavir.4NG010400, Pavir.4NG012500, Pavir.4NG013900, Pavir.4NG014000,
Pavir.4NG014700, Pavir.4NG015000, Pavir.4NG017400, Pavir.4NG020500, Pavir.4NG024600, Pavir.4NG028900, Pavir.4NG029000, Pavir.4NG029500, Pavir.4NG029600, Pavir.4NG032600, Pavir.4NG035300, Pavir.4NG035400, Pavir.4NG038500, Pavir.4NG042800, Pavir.4NG046200, Pavir.4NG047500, Pavir.4NG048400, Pavir.4NG051400, Pavir.4NG052200, Pavir.4NG054500, Pavir.4NG060100, Pavir.4NG060600, Pavir.4NG061700, Pavir.4NG062200, Pavir.4NG062300,
Pavir.4NG066200, Pavir.4NG069500, Pavir.4NG072500, Pavir.4NG074200, Pavir.4NG074800, Pavir.4NG080900, Pavir.4NG081800, Pavir.4NG082100, Pavir.4NG082700, Pavir.4NG083700, Pavir.4NG092500, Pavir.4NG095200, Pavir.4NG097200, Pavir.4NG099000, Pavir.4NG103600, Pavir.4NG106200, Pavir.4NG113600, Pavir.4NG115600, Pavir.4NG116200, Pavir.4NG117700, Pavir.4NG118000, Pavir.4NG118900, Pavir.4NG120100, Pavir.4NG127500, Pavir.4NG129000,
Pavir.4NG129200, Pavir.4NG130200, Pavir.4NG131500, Pavir.4NG138200, Pavir.4NG142500, Pavir.4NG146200, Pavir.4NG148900, Pavir.4NG150900, Pavir.4NG153600, Pavir.4NG156900, Pavir.4NG162800, Pavir.4NG164900, Pavir.4NG166900, Pavir.4NG168000, Pavir.4NG168800, Pavir.4NG168900, Pavir.4NG172500, Pavir.4NG173700, Pavir.4NG174900, Pavir.4NG180600, Pavir.4NG180900, Pavir.4NG181900, Pavir.4NG182800, Pavir.4NG183500, Pavir.4NG186000,
Pavir.4NG191800, Pavir.4NG192500, Pavir.4NG192700, Pavir.4NG196800, Pavir.4NG197600, Pavir.4NG203300, Pavir.4NG203500, Pavir.4NG203800, Pavir.4NG208400, Pavir.4NG213000, Pavir.4NG217400, Pavir.4NG217800, Pavir.4NG219200, Pavir.4NG228900, Pavir.4NG229000, Pavir.4NG229500, Pavir.4NG233600, Pavir.4NG234700, Pavir.4NG235200, Pavir.4NG237200, Pavir.4NG241500, Pavir.4NG244300, Pavir.4NG249000, Pavir.4NG249300, Pavir.4NG256200,
Pavir.4NG258700, Pavir.4NG262100, Pavir.4NG266400, Pavir.4NG267900, Pavir.4NG271000, Pavir.4NG278100, Pavir.4NG278800, Pavir.4NG285500, Pavir.4NG286600, Pavir.4NG291100, Pavir.4NG291200, Pavir.4NG292300, Pavir.4NG293900, Pavir.4NG301700, Pavir.4NG302000, Pavir.4NG305700, Pavir.4NG309000, Pavir.4NG310400, Pavir.4NG310600, Pavir.4NG312200, Pavir.4NG314800, Pavir.4NG315200, Pavir.4NG315400, Pavir.4NG317600, Pavir.4NG318500,
Pavir.4NG319600, Pavir.4NG319900, Pavir.4NG321600, Pavir.4NG328000, Pavir.4NG330000, Pavir.4NG332200, Pavir.4NG334400, Pavir.4NG339100, Pavir.4NG340100, Pavir.4NG340600, Pavir.4NG341900, Pavir.4NG342300, Pavir.4NG342400, Pavir.4NG343700, Pavir.4NG345900, Pavir.5KG000100, Pavir.5KG001000, Pavir.5KG001300, Pavir.5KG002700, Pavir.5KG005800, Pavir.5KG010300, Pavir.5KG011900, Pavir.5KG014700, Pavir.5KG016600, Pavir.5KG016700,
Pavir.5KG017500, Pavir.5KG018800, Pavir.5KG023300, Pavir.5KG023600, Pavir.5KG024100, Pavir.5KG026300, Pavir.5KG028800, Pavir.5KG031300, Pavir.5KG032200, Pavir.5KG032300, Pavir.5KG034400, Pavir.5KG035500, Pavir.5KG036400, Pavir.5KG040400, Pavir.5KG041200, Pavir.5KG044000, Pavir.5KG045400, Pavir.5KG046400, Pavir.5KG046600, Pavir.5KG047600, Pavir.5KG050100, Pavir.5KG051800, Pavir.5KG054100, Pavir.5KG054200, Pavir.5KG062400,
Pavir.5KG065400, Pavir.5KG073500, Pavir.5KG074100, Pavir.5KG077600, Pavir.5KG078600, Pavir.5KG079800, Pavir.5KG096900, Pavir.5KG101800, Pavir.5KG102000, Pavir.5KG107600, Pavir.5KG112100, Pavir.5KG114400, Pavir.5KG116800, Pavir.5KG117800, Pavir.5KG118800, Pavir.5KG119700, Pavir.5KG120000, Pavir.5KG122100, Pavir.5KG123800, Pavir.5KG126300, Pavir.5KG126700, Pavir.5KG130600, Pavir.5KG132700, Pavir.5KG135400, Pavir.5KG143700,
Pavir.5KG145900, Pavir.5KG148100, Pavir.5KG148400, Pavir.5KG152900, Pavir.5KG156200, Pavir.5KG156400, Pavir.5KG160800, Pavir.5KG161300, Pavir.5KG162400, Pavir.5KG164200, Pavir.5KG164600, Pavir.5KG165800, Pavir.5KG167600, Pavir.5KG171800, Pavir.5KG173900, Pavir.5KG174900, Pavir.5KG176300, Pavir.5KG176500, Pavir.5KG177500, Pavir.5KG178400, Pavir.5KG189300, Pavir.5KG190600, Pavir.5KG194700, Pavir.5KG200900, Pavir.5KG201100,
Pavir.5KG202100, Pavir.5KG206700, Pavir.5KG207300, Pavir.5KG207500, Pavir.5KG209800, Pavir.5KG211000, Pavir.5KG211200, Pavir.5KG213700, Pavir.5KG214800, Pavir.5KG217000, Pavir.5KG217700, Pavir.5KG219300, Pavir.5KG219900, Pavir.5KG221900, Pavir.5KG225800, Pavir.5KG231300, Pavir.5KG232400, Pavir.5KG232500, Pavir.5KG233800, Pavir.5KG235200, Pavir.5KG237500, Pavir.5KG237700, Pavir.5KG238600, Pavir.5KG240400, Pavir.5KG245100,
Pavir.5KG252300, Pavir.5KG252600, Pavir.5KG252800, Pavir.5KG256200, Pavir.5KG258000, Pavir.5KG261100, Pavir.5KG271300, Pavir.5KG272000, Pavir.5KG272100, Pavir.5KG276200, Pavir.5KG282800, Pavir.5KG285000, Pavir.5KG291000, Pavir.5KG293300, Pavir.5KG293400, Pavir.5KG298600, Pavir.5KG299000, Pavir.5KG299800, Pavir.5KG300200, Pavir.5KG301500, Pavir.5KG309400, Pavir.5KG310800, Pavir.5KG312500, Pavir.5KG314400, Pavir.5KG324800,
Pavir.5KG325100, Pavir.5KG327600, Pavir.5KG347500, Pavir.5KG348000, Pavir.5KG348100, Pavir.5KG353100, Pavir.5KG353500, Pavir.5KG355300, Pavir.5KG360600, Pavir.5KG360900, Pavir.5KG361900, Pavir.5KG363900, Pavir.5KG368600, Pavir.5KG368700, Pavir.5KG369200, Pavir.5KG370800, Pavir.5KG372800, Pavir.5KG375100, Pavir.5KG389200, Pavir.5KG391200, Pavir.5KG397100, Pavir.5KG398500, Pavir.5KG399900, Pavir.5KG402600, Pavir.5KG412400,
Pavir.5KG419200, Pavir.5KG420100, Pavir.5KG422400, Pavir.5KG424800, Pavir.5KG428400, Pavir.5KG431400, Pavir.5KG432900, Pavir.5KG442800, Pavir.5KG444300, Pavir.5KG444600, Pavir.5KG444900, Pavir.5KG446000, Pavir.5KG446700, Pavir.5KG449500, Pavir.5KG450000, Pavir.5KG455300, Pavir.5KG456000, Pavir.5KG456600, Pavir.5KG457400, Pavir.5KG462000, Pavir.5KG464000, Pavir.5KG471800, Pavir.5KG479600, Pavir.5KG484200, Pavir.5KG487100,
Pavir.5KG488200, Pavir.5KG491500, Pavir.5KG495800, Pavir.5KG496800, Pavir.5KG500000, Pavir.5KG501800, Pavir.5KG503700, Pavir.5KG506800, Pavir.5KG508300, Pavir.5KG510300, Pavir.5KG513400, Pavir.5KG514600, Pavir.5KG521900, Pavir.5KG524600, Pavir.5KG526100, Pavir.5KG526200, Pavir.5KG529200, Pavir.5KG529300, Pavir.5KG531700, Pavir.5KG533900, Pavir.5KG536400, Pavir.5KG538400, Pavir.5KG542800, Pavir.5KG543600, Pavir.5KG549600,
Pavir.5KG551100, Pavir.5KG556600, Pavir.5KG556700, Pavir.5KG558000, Pavir.5KG564900, Pavir.5KG567100, Pavir.5KG569000, Pavir.5KG572900, Pavir.5KG574300, Pavir.5KG576800, Pavir.5KG578000, Pavir.5KG578200, Pavir.5KG579700, Pavir.5KG581500, Pavir.5KG591300, Pavir.5KG591800, Pavir.5KG597100, Pavir.5KG601700, Pavir.5KG602200, Pavir.5KG602700, Pavir.5KG602800, Pavir.5KG605800, Pavir.5KG609500, Pavir.5KG610300, Pavir.5KG614300,
Pavir.5KG616200, Pavir.5KG617000, Pavir.5KG624600, Pavir.5KG625800, Pavir.5KG626000, Pavir.5KG626500, Pavir.5KG628700, Pavir.5KG631900, Pavir.5KG635600, Pavir.5KG641600, Pavir.5KG642700, Pavir.5KG646600, Pavir.5KG648600, Pavir.5KG650300, Pavir.5KG651700, Pavir.5KG652500, Pavir.5KG665000, Pavir.5KG665100, Pavir.5KG665500, Pavir.5KG668900, Pavir.5KG674100, Pavir.5KG682500, Pavir.5KG691400, Pavir.5KG694300, Pavir.5KG694400,
Pavir.5KG697500, Pavir.5KG700200, Pavir.5KG704300, Pavir.5KG716700, Pavir.5KG722900, Pavir.5KG733800, Pavir.5KG734300, Pavir.5KG735800, Pavir.5KG736000, Pavir.5KG736400, Pavir.5KG736700, Pavir.5KG737600, Pavir.5KG750300, Pavir.5KG752000, Pavir.5KG752900, Pavir.5KG754300, Pavir.5KG754800, Pavir.5KG755100, Pavir.5KG755700, Pavir.5KG759500, Pavir.5KG762000, Pavir.5KG764800, Pavir.5KG768800, Pavir.5KG776500, Pavir.5KG779100,
Pavir.5KG781200, Pavir.5KG781300, Pavir.5KG781400, Pavir.5NG001500, Pavir.5NG002700, Pavir.5NG014300, Pavir.5NG015600, Pavir.5NG016600, Pavir.5NG018300, Pavir.5NG020900, Pavir.5NG021000, Pavir.5NG027000, Pavir.5NG031000, Pavir.5NG032300, Pavir.5NG047500, Pavir.5NG050300, Pavir.5NG055000, Pavir.5NG061600, Pavir.5NG061700, Pavir.5NG062000, Pavir.5NG066200, Pavir.5NG068500, Pavir.5NG072700, Pavir.5NG081400, Pavir.5NG097700,
Pavir.5NG103800, Pavir.5NG103900, Pavir.5NG104400, Pavir.5NG104500, Pavir.5NG109100, Pavir.5NG109400, Pavir.5NG111500, Pavir.5NG112300, Pavir.5NG118200, Pavir.5NG119000, Pavir.5NG121200, Pavir.5NG122700, Pavir.5NG124700, Pavir.5NG127900, Pavir.5NG128400, Pavir.5NG137200, Pavir.5NG144100, Pavir.5NG144300, Pavir.5NG147000, Pavir.5NG147200, Pavir.5NG147500, Pavir.5NG148300, Pavir.5NG148400, Pavir.5NG158700, Pavir.5NG167600,
Pavir.5NG172500, Pavir.5NG175100, Pavir.5NG184700, Pavir.5NG191600, Pavir.5NG191800, Pavir.5NG192200, Pavir.5NG192800, Pavir.5NG196300, Pavir.5NG202500, Pavir.5NG206300, Pavir.5NG212000, Pavir.5NG212100, Pavir.5NG215700, Pavir.5NG215800, Pavir.5NG216100, Pavir.5NG216900, Pavir.5NG220800, Pavir.5NG224900, Pavir.5NG233600, Pavir.5NG234400, Pavir.5NG235400, Pavir.5NG236300, Pavir.5NG238600, Pavir.5NG246900, Pavir.5NG247800,
Pavir.5NG248100, Pavir.5NG256200, Pavir.5NG256400, Pavir.5NG262500, Pavir.5NG264600, Pavir.5NG268100, Pavir.5NG268200, Pavir.5NG268400, Pavir.5NG272200, Pavir.5NG273600, Pavir.5NG274200, Pavir.5NG274800, Pavir.5NG280800, Pavir.5NG287500, Pavir.5NG289100, Pavir.5NG292400, Pavir.5NG294900, Pavir.5NG295200, Pavir.5NG295400, Pavir.5NG301200, Pavir.5NG303300, Pavir.5NG304600, Pavir.5NG309300, Pavir.5NG312700, Pavir.5NG314600,
Pavir.5NG318400, Pavir.5NG318700, Pavir.5NG320100, Pavir.5NG320900, Pavir.5NG322100, Pavir.5NG328800, Pavir.5NG331100, Pavir.5NG331400, Pavir.5NG333200, Pavir.5NG337400, Pavir.5NG339600, Pavir.5NG344100, Pavir.5NG347700, Pavir.5NG352500, Pavir.5NG353700, Pavir.5NG357500, Pavir.5NG359300, Pavir.5NG363800, Pavir.5NG366400, Pavir.5NG370100, Pavir.5NG375800, Pavir.5NG378300, Pavir.5NG381600, Pavir.5NG388100, Pavir.5NG391000,
Pavir.5NG392500, Pavir.5NG393700, Pavir.5NG396000, Pavir.5NG396100, Pavir.5NG416100, Pavir.5NG421700, Pavir.5NG423600, Pavir.5NG426700, Pavir.5NG426800, Pavir.5NG427200, Pavir.5NG438800, Pavir.5NG441700, Pavir.5NG444400, Pavir.5NG445800, Pavir.5NG448000, Pavir.5NG448100, Pavir.5NG450200, Pavir.5NG451800, Pavir.5NG451900, Pavir.5NG454800, Pavir.5NG456200, Pavir.5NG459900, Pavir.5NG462400, Pavir.5NG465900, Pavir.5NG476500,
Pavir.5NG482100, Pavir.5NG482300, Pavir.5NG485300, Pavir.5NG486000, Pavir.5NG489500, Pavir.5NG492300, Pavir.5NG495200, Pavir.5NG497200, Pavir.5NG499600, Pavir.5NG503100, Pavir.5NG504000, Pavir.5NG505600, Pavir.5NG506700, Pavir.5NG509600, Pavir.5NG510100, Pavir.5NG511000, Pavir.5NG517500, Pavir.5NG522500, Pavir.5NG527200, Pavir.5NG529700, Pavir.5NG530300, Pavir.5NG534000, Pavir.5NG534300, Pavir.5NG535500, Pavir.5NG537300,
Pavir.5NG540200, Pavir.5NG540400, Pavir.5NG542400, Pavir.5NG545500, Pavir.5NG549000, Pavir.5NG551800, Pavir.5NG555500, Pavir.5NG557000, Pavir.5NG557300, Pavir.5NG557400, Pavir.5NG557900, Pavir.5NG558400, Pavir.5NG565000, Pavir.5NG566800, Pavir.5NG567200, Pavir.5NG567900, Pavir.5NG568800, Pavir.5NG569000, Pavir.5NG573400, Pavir.5NG573600, Pavir.5NG574400, Pavir.5NG575300, Pavir.5NG597600, Pavir.5NG600200, Pavir.5NG601800,
Pavir.5NG602000, Pavir.5NG604300, Pavir.5NG607400, Pavir.5NG609700, Pavir.5NG613700, Pavir.5NG615900, Pavir.5NG618400, Pavir.5NG618800, Pavir.5NG620900, Pavir.5NG621600, Pavir.5NG623000, Pavir.5NG623300, Pavir.5NG629000, Pavir.5NG631200, Pavir.5NG633400, Pavir.5NG635800, Pavir.5NG639000, Pavir.5NG640300, Pavir.5NG642100, Pavir.5NG642500, Pavir.5NG644700, Pavir.6KG000100, Pavir.6KG000800, Pavir.6KG001600, Pavir.6KG001700,
Pavir.6KG004200, Pavir.6KG006000, Pavir.6KG009600, Pavir.6KG009700, Pavir.6KG012100, Pavir.6KG014100, Pavir.6KG021300, Pavir.6KG022700, Pavir.6KG023600, Pavir.6KG026000, Pavir.6KG031000, Pavir.6KG031900, Pavir.6KG038100, Pavir.6KG039300, Pavir.6KG039400, Pavir.6KG040400, Pavir.6KG042900, Pavir.6KG045400, Pavir.6KG052900, Pavir.6KG053000, Pavir.6KG057000, Pavir.6KG060400, Pavir.6KG063000, Pavir.6KG067100, Pavir.6KG067400,
Pavir.6KG067900, Pavir.6KG068400, Pavir.6KG068500, Pavir.6KG068900, Pavir.6KG071600, Pavir.6KG071900, Pavir.6KG072400, Pavir.6KG076700, Pavir.6KG077000, Pavir.6KG078800, Pavir.6KG079100, Pavir.6KG086600, Pavir.6KG087700, Pavir.6KG096200, Pavir.6KG101600, Pavir.6KG103900, Pavir.6KG105100, Pavir.6KG105800, Pavir.6KG108100, Pavir.6KG109500, Pavir.6KG120000, Pavir.6KG125300, Pavir.6KG135100, Pavir.6KG135200, Pavir.6KG135500,
Pavir.6KG138000, Pavir.6KG139800, Pavir.6KG155200, Pavir.6KG155600, Pavir.6KG155700, Pavir.6KG156700, Pavir.6KG158600, Pavir.6KG167600, Pavir.6KG168400, Pavir.6KG171700, Pavir.6KG175100, Pavir.6KG175700, Pavir.6KG176500, Pavir.6KG181000, Pavir.6KG182900, Pavir.6KG183200, Pavir.6KG184900, Pavir.6KG185000, Pavir.6KG185300, Pavir.6KG188400, Pavir.6KG188700, Pavir.6KG199700, Pavir.6KG202100, Pavir.6KG203200, Pavir.6KG210300,
Pavir.6KG210600, Pavir.6KG214000, Pavir.6KG214200, Pavir.6KG215300, Pavir.6KG216700, Pavir.6KG217000, Pavir.6KG220200, Pavir.6KG221200, Pavir.6KG230300, Pavir.6KG230800, Pavir.6KG237400, Pavir.6KG242200, Pavir.6KG243800, Pavir.6KG244200, Pavir.6KG253000, Pavir.6KG253200, Pavir.6KG258600, Pavir.6KG259300, Pavir.6KG260200, Pavir.6KG261300, Pavir.6KG262600, Pavir.6KG274100, Pavir.6KG275800, Pavir.6KG276600, Pavir.6KG277600,
Pavir.6KG280500, Pavir.6KG280900, Pavir.6KG281700, Pavir.6KG285900, Pavir.6KG287100, Pavir.6KG288700, Pavir.6KG290200, Pavir.6KG301000, Pavir.6KG310900, Pavir.6KG313000, Pavir.6KG319300, Pavir.6KG319500, Pavir.6KG326900, Pavir.6KG328900, Pavir.6KG330300, Pavir.6KG332200, Pavir.6KG335200, Pavir.6KG336700, Pavir.6KG338600, Pavir.6KG339500, Pavir.6KG339800, Pavir.6KG341400, Pavir.6KG342100, Pavir.6KG343100, Pavir.6KG347500,
Pavir.6KG348800, Pavir.6KG349000, Pavir.6KG349400, Pavir.6KG355900, Pavir.6KG358700, Pavir.6KG368100, Pavir.6KG372000, Pavir.6KG372500, Pavir.6KG373000, Pavir.6KG373200, Pavir.6KG386000, Pavir.6KG387600, Pavir.6KG389600, Pavir.6KG390100, Pavir.6KG393900, Pavir.6KG394000, Pavir.6KG398300, Pavir.6KG399900, Pavir.6KG401600, Pavir.6KG406600, Pavir.6KG408100, Pavir.6KG408600, Pavir.6KG411600, Pavir.6KG414500, Pavir.6KG414900,
Pavir.6NG003300, Pavir.6NG003800, Pavir.6NG003900, Pavir.6NG006000, Pavir.6NG006100, Pavir.6NG008200, Pavir.6NG009400, Pavir.6NG010000, Pavir.6NG011100, Pavir.6NG011900, Pavir.6NG017600, Pavir.6NG022600, Pavir.6NG022900, Pavir.6NG039600, Pavir.6NG041600, Pavir.6NG052100, Pavir.6NG052600, Pavir.6NG052700, Pavir.6NG053800, Pavir.6NG054600, Pavir.6NG055900, Pavir.6NG058600, Pavir.6NG060100, Pavir.6NG060200, Pavir.6NG061600,
Pavir.6NG062700, Pavir.6NG062900, Pavir.6NG063000, Pavir.6NG063800, Pavir.6NG064100, Pavir.6NG066500, Pavir.6NG074800, Pavir.6NG075800, Pavir.6NG076600, Pavir.6NG077300, Pavir.6NG078800, Pavir.6NG079900, Pavir.6NG080100, Pavir.6NG086000, Pavir.6NG087200, Pavir.6NG087600, Pavir.6NG088000, Pavir.6NG088700, Pavir.6NG091100, Pavir.6NG092500, Pavir.6NG094900, Pavir.6NG102000, Pavir.6NG108000, Pavir.6NG112200, Pavir.6NG112300,
Pavir.6NG113800, Pavir.6NG117900, Pavir.6NG124600, Pavir.6NG127900, Pavir.6NG128000, Pavir.6NG128100, Pavir.6NG134600, Pavir.6NG141700, Pavir.6NG154600, Pavir.6NG155900, Pavir.6NG156600, Pavir.6NG157100, Pavir.6NG158800, Pavir.6NG166400, Pavir.6NG170700, Pavir.6NG171300, Pavir.6NG171400, Pavir.6NG172000, Pavir.6NG172700, Pavir.6NG173000, Pavir.6NG173500, Pavir.6NG175100, Pavir.6NG178100, Pavir.6NG182300, Pavir.6NG183600,
Pavir.6NG185200, Pavir.6NG188000, Pavir.6NG194300, Pavir.6NG196000, Pavir.6NG196200, Pavir.6NG197600, Pavir.6NG203100, Pavir.6NG205800, Pavir.6NG215500, Pavir.6NG218200, Pavir.6NG218300, Pavir.6NG221600, Pavir.6NG224000, Pavir.6NG225900, Pavir.6NG230000, Pavir.6NG233000, Pavir.6NG234200, Pavir.6NG239000, Pavir.6NG242400, Pavir.6NG243400, Pavir.6NG246600, Pavir.6NG249900, Pavir.6NG255700, Pavir.6NG257600, Pavir.6NG259500,
Pavir.6NG259800, Pavir.6NG261700, Pavir.6NG262000, Pavir.6NG267500, Pavir.6NG270600, Pavir.6NG272300, Pavir.6NG278800, Pavir.6NG280500, Pavir.6NG281000, Pavir.6NG285700, Pavir.6NG293100, Pavir.6NG297700, Pavir.6NG299200, Pavir.6NG301500, Pavir.6NG305600, Pavir.6NG305800, Pavir.6NG306000, Pavir.6NG306500, Pavir.6NG307900, Pavir.6NG310800, Pavir.6NG311000, Pavir.6NG311100, Pavir.6NG311300, Pavir.6NG316000, Pavir.6NG317300,
Pavir.6NG324400, Pavir.6NG332100, Pavir.6NG332200, Pavir.6NG337100, Pavir.6NG342900, Pavir.6NG348300, Pavir.6NG352300, Pavir.6NG352400, Pavir.6NG356400, Pavir.6NG359600, Pavir.6NG360400, Pavir.6NG362500, Pavir.6NG367000, Pavir.6NG367200, Pavir.6NG369100, Pavir.6NG370900, Pavir.7KG001100, Pavir.7KG001200, Pavir.7KG003900, Pavir.7KG006000, Pavir.7KG007100, Pavir.7KG008400, Pavir.7KG010300, Pavir.7KG010900, Pavir.7KG012400,
Pavir.7KG016100, Pavir.7KG017700, Pavir.7KG018700, Pavir.7KG018800, Pavir.7KG019700, Pavir.7KG020300, Pavir.7KG020900, Pavir.7KG028200, Pavir.7KG031900, Pavir.7KG035500, Pavir.7KG035600, Pavir.7KG035700, Pavir.7KG035900, Pavir.7KG040800, Pavir.7KG041200, Pavir.7KG043500, Pavir.7KG045800, Pavir.7KG050100, Pavir.7KG053200, Pavir.7KG059300, Pavir.7KG061900, Pavir.7KG063400, Pavir.7KG066500, Pavir.7KG068800, Pavir.7KG073200,
Pavir.7KG073500, Pavir.7KG074400, Pavir.7KG078500, Pavir.7KG079900, Pavir.7KG080700, Pavir.7KG083900, Pavir.7KG085500, Pavir.7KG088500, Pavir.7KG090600, Pavir.7KG099300, Pavir.7KG102000, Pavir.7KG102400, Pavir.7KG113100, Pavir.7KG114700, Pavir.7KG119200, Pavir.7KG125800, Pavir.7KG126200, Pavir.7KG126700, Pavir.7KG127300, Pavir.7KG128400, Pavir.7KG136000, Pavir.7KG141400, Pavir.7KG141800, Pavir.7KG142500, Pavir.7KG143200,
Pavir.7KG146100, Pavir.7KG152300, Pavir.7KG155100, Pavir.7KG155400, Pavir.7KG161000, Pavir.7KG167700, Pavir.7KG175000, Pavir.7KG180700, Pavir.7KG181400, Pavir.7KG182800, Pavir.7KG184300, Pavir.7KG187600, Pavir.7KG192600, Pavir.7KG193800, Pavir.7KG197700, Pavir.7KG198300, Pavir.7KG204000, Pavir.7KG206200, Pavir.7KG207000, Pavir.7KG219200, Pavir.7KG219600, Pavir.7KG223100, Pavir.7KG224700, Pavir.7KG224800, Pavir.7KG228100,
Pavir.7KG228400, Pavir.7KG232700, Pavir.7KG232800, Pavir.7KG244800, Pavir.7KG245900, Pavir.7KG247900, Pavir.7KG250400, Pavir.7KG252900, Pavir.7KG253100, Pavir.7KG253900, Pavir.7KG256400, Pavir.7KG257800, Pavir.7KG261900, Pavir.7KG263700, Pavir.7KG263800, Pavir.7KG264200, Pavir.7KG267400, Pavir.7KG268800, Pavir.7KG272500, Pavir.7KG273700, Pavir.7KG279000, Pavir.7KG281500, Pavir.7KG283700, Pavir.7KG283800, Pavir.7KG286100,
Pavir.7KG287900, Pavir.7KG288200, Pavir.7KG294700, Pavir.7KG295900, Pavir.7KG298500, Pavir.7KG301000, Pavir.7KG302800, Pavir.7KG304100, Pavir.7KG304300, Pavir.7KG308200, Pavir.7KG310900, Pavir.7KG311900, Pavir.7KG314900, Pavir.7KG317400, Pavir.7KG325000, Pavir.7KG330800, Pavir.7KG335400, Pavir.7KG338300, Pavir.7KG338400, Pavir.7KG340700, Pavir.7KG343200, Pavir.7KG345800, Pavir.7KG351300, Pavir.7KG352300, Pavir.7KG354400,
Pavir.7KG357600, Pavir.7KG358500, Pavir.7KG359200, Pavir.7KG359400, Pavir.7KG361300, Pavir.7KG361800, Pavir.7KG362000, Pavir.7KG363100, Pavir.7KG363300, Pavir.7KG368500, Pavir.7KG376300, Pavir.7KG376500, Pavir.7KG381400, Pavir.7KG385400, Pavir.7KG387600, Pavir.7KG388500, Pavir.7KG391900, Pavir.7KG393800, Pavir.7KG400100, Pavir.7KG403300, Pavir.7KG407200, Pavir.7KG417300, Pavir.7KG418600, Pavir.7KG420500, Pavir.7KG424000
